NAD Metabolism in Xenorhabdus hominickii ANU1
Subsystem of EMBL GEMs Xenorhabdus hominickii ANU1, a genome-scale metabolic model of Xenorhabdus hominickii ANU1. It holds 5 reactions and 3 genes.
The model file names no subsystems; reactions are grouped by the subsystem or pathway that their identifiers have in BiGG, VMH, KEGG or MetaCyc, so a group may be only a fragment of its pathway.

reaction | equation | compartment | EC | gene rule | PMID
NADS2: Nicotinate-mononucleotide adenylyltransferase | ATP + Deamino-NAD+ + L-Glutamine + H2O -> AMP + L-Glutamate + H+ + Nicotinamide adenine dinucleotide + Diphosphate | cytosol | 6.3.5.1 | WP_069315061.1 | -
NMNHYD: Nicotinamide ribonucleotide phosphohydrolase | H2O + NMN -> Phosphate + N Ribosylnicotinamide C11H15N2O5 | cytosol | 3.1.3.5 | WP_069316514.1 | -
PNP: Purine nucleoside phosphorylase | Phosphate + N Ribosylnicotinamide C11H15N2O5 <-> H+ + Nicotinamide + Alpha-D-Ribose 1-phosphate | cytosol | 2.4.2.1 | WP_069317142.1 | -
NP1: Nucleotide phosphatase | H+ + Nicotinate + Alpha-D-Ribose 1-phosphate -> Phosphate + Nicotinate D-ribonucleoside | cytosol | 2.4.2.1 | - | -
NICRNS: Nicotinate D-ribonucleotide synthase (ATP) | ATP + Nicotinate D-ribonucleoside -> ADP + H+ + Nicotinate D-ribonucleotide | cytosol | 2.7.1.173 | WP_069316514.1 | -